A KEGG organism pathway
Organism: Rugosibacter aromaticivorans (Prokaryotes > Bacteria > Betaproteobacteria > Rugosibacter)
The steps and any description are KEGG's general ones. This genome's genes are matched to them by orthology.

Reactions
* L-Tyrosine <=> 3-(4-Hydroxyphenyl)pyruvate. L-Tyrosine + 2-Oxoglutarate <=> 3-(4-Hydroxyphenyl)pyruvate + L-Glutamate (R00734, EC 2.6.1.57, 2.6.1.9). Catalysed by histidinol-phosphate aminotransferase: PG1C_08690, PG1C_10155; aromatic-amino-acid transaminase: PG1C_04075.
* Prephenate => 3-(4-Hydroxyphenyl)pyruvate. Prephenate + NAD+ <=> 3-(4-Hydroxyphenyl)pyruvate + CO2 + NADH + H+ (R01728, EC 1.3.1.12). Catalysed by prephenate dehydrogenase: PG1C_08685.

The pathway described above: Novobiocin biosynthesis - Rugosibacter aromaticivorans
KEGG pathway rbu00401
Class: Metabolism > Biosynthesis of other secondary metabolites
